7-cyano-7-deazaguanine biosynthesis in Cycloclasticus zancles 78-ME

Class: Purine metabolism. Proteins placed by automatic annotation (unreviewed entries).

Member: 6-carboxytetrahydropterin synthase (EC 4.1.2.50). Genes: CYCME_2050 (S5T9Y0)
  7,8-dihydroneopterin 3'-triphosphate + H2O = 6-carboxy-5,6,7,8-tetrahydropterin + triphosphate + acetaldehyde + 2 H(+) [RHEA:27966]
Member: 7-carboxy-7-deazaguanine synthase (EC 4.3.99.3). Genes: queE (CYCME_2163, S5T9R8)
  6-carboxy-5,6,7,8-tetrahydropterin + H(+) = 7-carboxy-7-carbaguanine + NH4(+) [RHEA:27974]
Member: 7-cyano-7-deazaguanine synthase (EC 6.3.4.20). Genes: queC (CYCME_2162, S5TZ31)
  7-carboxy-7-carbaguanine + NH4(+) + 2 ATP = 7-cyano-7-carbaguanine + 2 AMP + 2 diphosphate + 2 H(+) [RHEA:27982]
